UDP-alpha-D-glucuronate biosynthesis in Micromonospora lupini str. Lupac 08

Class: Nucleotide-sugar biosynthesis. Proteins placed by automatic annotation (unreviewed entries).

Sub-pathway: UDP-alpha-D-glucuronate from UDP-alpha-D-glucose
Step 1 of 1: UDP-glucose 6-dehydrogenase (EC 1.1.1.22). Genes: rkpK (MILUP08_41027, I0KX19)
  UDP-alpha-D-glucose + 2 NAD(+) + H2O = UDP-alpha-D-glucuronate + 2 NADH + 3 H(+) [RHEA:23596]
